One subsystem of AGORA2 Anaerococcus vaginalis ATCC 51170, a genome-scale metabolic model of Anaerococcus vaginalis ATCC 51170, version 2.01: 4 reactions and 5 genes.

1. Formate Dehydrogenase, EC 1.2.1.2
   Formate + NAD+ => CO2 + NADH  (cytosol)
   Genes: g.2788.peg.574
   Rhea 15988; KEGG R00519; MetaNetX MNXR99475

2. Glyoxylate Oxidase
   glyoxylate + H2O + NAD+ => 2 H+ + NADH + oxalate(2-)  (cytosol)
   Genes: g.2788.peg.740
   MetaNetX MNXR100304

3. Glycerate Kinase, EC 2.7.1.165, 2.7.1.31
   ATP + D-glycerate => D-Glycerate 2-phosphate + ADP + H+  (cytosol)
   Genes: g.2788.peg.582
   KEGG R08572; MetaNetX MNXR100329

4. Phosphoglycolate Phosphatase, EC 3.1.3.18
   2-phosphonatoglycolate(3-) + H2O => glycolate + phosphate  (cytosol)
   Genes: g.2788.peg.755 or g.2788.peg.903
   MetaNetX MNXR4193

Subsystem: Glyoxylate and dicarboxylate metabolism